EMBL GEMs Leucothrix mucor DSM 2157, a genome-scale metabolic model of Leucothrix mucor DSM 2157: subsystems with one or two reactions
The model file names no subsystems; reactions are grouped by the subsystem or pathway that their identifiers have in BiGG, VMH, KEGG or MetaCyc, so a group may be only a fragment of its pathway.

Benzoate degradation
1. 3-oxoadipyl-CoA thiolase (3OXCOAT), EC 2.3.1.174
   CoA + 3-Oxoadipyl-CoA → Acetyl-CoA + Succinyl-CoA  (cytosol)
   Genes: WP_022951458.1 or WP_022952186.1

Aminosugars metabolism
1. Phosphoacetylglucosamine mutase (ACGAMPM), EC 5.4.2.3
   N-Acetyl-D-glucosamine 6-phosphate ⇌ N-Acetyl-D-glucosamine 1-phosphate  (cytosol)

Lipids
1. Acyl CoA dehydrogenase  2 methylbutnoyl CoA (ACOAD20), EC 1.3.99.2
   O2 + 2 2-Methylbutanoyl-CoA → 2 H2O + 2 Trans-2-Methylbut-2-enoyl-CoA  (cytosol)
   Genes: WP_022954699.1
2. 3 hydroxyacyl CoA dehydrogenase (HACOADr)
   NAD+ + 3-Hydroxy-2-methylpropanoate → H+ + NADH + S Methylmalonate semialdehyde  (cytosol)
   Genes: WP_026744963.1

Propanoate metabolism
1. Acetyl-CoA synthase (propionate) (ACS2), EC 6.2.1.17
   ATP + CoA + Propionate (n-C3:0) → AMP + Propanoyl-CoA + Diphosphate  (cytosol)
   Genes: WP_022951249.1 or WP_040504125.1
2. (S)-Methylmalonate semialdehyde:NAD+ oxidoreductase (CoA-propanoylating) (MMTSAO), EC 1.2.1.27
   CoA + NAD+ + (S)-Methylmalonate semialdehyde → CO2 + NADH + Propanoyl-CoA  (cytosol)
   Genes: WP_022951300.1 or WP_022951478.1

Alternate Carbon, Butanediol Metabolism
1. Acetoin dehydrogenase (ACTD2)
   CoA + NAD+ + R Acetoin → Acetaldehyde + Acetyl-CoA + H+ + NADH  (cytosol)
   Genes: WP_022951783.1 and WP_022952129.1 and WP_026744595.1 and WP_026744597.1

Nucleotide Metabolism
1. Adenylate kinase (Inorganic triphosphate) (ADK2), EC 2.7.4.3
   AMP + Inorganic triphosphate ⇌ ADP + Diphosphate  (cytosol)
   Genes: WP_022951171.1

Nucleotides
1. Adenylate kinase (d form) (ADKd)
   DAMP + DATP ⇌ 2 DADP  (cytosol)
   Genes: WP_022951171.1
2. Sulfate adenylyltransferase (SADT), EC 2.7.7.4
   ATP + H+ + Sulfate → Adenosine 5'-phosphosulfate + Diphosphate  (cytosol)
   Genes: WP_022950608.1 or (WP_022950609.1 and WP_022950610.1)

Coenzymes and prosthetic groups
1. 4 amino 5 hydroxymethyl 2 methylpyrimidine synthetase (AHMMPS_1)
   5-amino-1-(5-phospho-D-ribosyl)imidazole + H2O → 4-Amino-5-hydroxymethyl-2-methylpyrimidine + Glycolaldehyde + 0.5 O2 + Phosphate  (cytosol)
   Genes: WP_022953150.1

Purine metabolism (De novo)
1. Phosphoribosylaminoimidazole carboxylase  ATP dependent (AIRC1)
   5-amino-1-(5-phospho-D-ribosyl)imidazole + ATP + CO2 + H2O → 5-amino-1-(5-phospho-D-ribosyl)imidazole-4-carboxylate + ADP + 2 H+ + Phosphate  (cytosol)
   Genes: WP_022954371.1 and WP_022954372.1

TCA cycle
1. Pyruvate dehydrogenase (dihydrolipoamide dehydrogenase) reversible (PDHcr), EC 1.8.1.4
   NAD+ + Dihydrolipoamide → H+ + NADH + Lipoamide  (cytosol)
   Genes: WP_022951243.1 or WP_022952129.1
2. Oxoglutarate dehydrogenase (lipoamide) (AKGDa), EC 1.2.4.2
   2-Oxoglutarate + H+ + Lipoamide ⇌ CO2 + S Succinyldihydrolipoamide  (cytosol)
   Genes: WP_022951247.1

Stickland Reaction
1. D-alanine transaminase (ALATA_D), EC 2.6.1.21
   2-Oxoglutarate + D-Alanine ⇌ D-Glutamate + Pyruvate  (cytosol)
   Genes: WP_022953697.1

Glycerolipid metabolism
1. Alcohol dehydrogenase  glycerol  NADP (ALCD19y), EC 1.1.1.72
   D-Glyceraldehyde + H+ + NADPH → Glycerol + NADP+  (cytosol)
   Genes: WP_022951590.1 or WP_022952172.1
2. D-Glyceraldehyde dehydrogenase (GLYALDDr), EC 1.2.1.3
   D-Glyceraldehyde + H2O + NAD+ → (R)-Glycerate + 2 H+ + NADH  (cytosol)
   Genes: WP_022952222.1

Redox Metabolism
1. Peroxidase (multiple substrates) (PRDX), EC 1.11.1.7
   Hydrogen peroxide + Methanol → Formaldehyde + 2 H2O  (cytosol)
   Genes: WP_022953472.1
2. Aldehyde dehydrogenase  formaldehyde  NAD (ALDD1), EC 1.2.1.46
   Formaldehyde + H2O + NAD+ → Formate + 2 H+ + NADH  (cytosol)
   Genes: WP_022952222.1

Ubiquinone Biosynthesis
1. S-adenosylmethione:2-demthylmenaquinone methyltransferase (menaquinone 8) (AMMQT8)
   2-Demethylmenaquinone 8 + S-Adenosyl-L-methionine + H+ → S-Adenosyl-L-homocysteine + Menaquinol 8  (cytosol)
   Genes: WP_022953318.1

ATP-driven transport
1. L-arginine transport via ABC system (ARGabc), EC 3.6.3.21
   ATP [cytosol] + H2O [cytosol] + L-Arginine [extracellular space] → ADP [cytosol] + L-Arginine [cytosol] + H+ [cytosol] + Phosphate [cytosol]
   Genes: WP_022950531.1 and WP_022950532.1 and WP_022950533.1 and WP_022950534.1
2. L-lysine transport via ABC system (LYSabc), EC 3.6.3.21
   ATP [cytosol] + H2O [cytosol] + L-Lysine [extracellular space] → ADP [cytosol] + H+ [cytosol] + L-Lysine [cytosol] + Phosphate [cytosol]
   Genes: WP_022950531.1 and WP_022950532.1 and WP_022950533.1 and WP_022950534.1

Urea cycle/amino group metabolism
1. Arginase (ARGN), EC 3.5.3.1
   L-Arginine + H2O → Ornithine + Urea  (cytosol)
   Genes: WP_022951388.1

Alternate Carbon and Nitrogen source, Amines and Polyamines Metabolism
1. Betaine-aldehyde dehydrogenase (BETALDHy), EC 1.2.1.8
   Betaine aldehyde + H2O + NADP+ → Glycine betaine + 2 H+ + NADPH  (cytosol)
   Genes: WP_022952222.1
2. CHOLINE-SULFATASE-RXN (CHOLSH), EC 3.1.6.6
   H2O + Choline sulfate → Choline + H+ + Sulfate  (cytosol)
   Genes: WP_022950405.1

Aromatic Compound degradation
1. Benzoylsuccinyl-CoA thiolase (BSCT)
   CoA + 4 H+ + O-Succinylbenzoyl-CoA ⇌ Succinyl-CoA + Benzoyl-CoA  (cytosol)
2. Succinyl:benzoate CoA transferase (SUCBZT1)
   4 H+ + Succinyl-CoA + Benzoate ⇌ Succinate + Benzoyl-CoA  (cytosol)

Butanoate metabolism
1. R R  butanediol dehydrogenase (BTDD_RR), EC 1.1.1.4
   NAD+ + R R 2 3 Butanediol ⇌ H+ + NADH + R Acetoin  (cytosol)
   Genes: WP_022951089.1
2. HCO3 equilibration reaction (HCO3E), EC 4.2.1.1
   CO2 + H2O ⇌ H+ + Bicarbonate  (cytosol)
   Genes: WP_022952523.1 or WP_022953228.1 (can also be spontaneous)

Aromatic Compounds Degradation, Toluene Pathway
1. Catechol 2 3 dioxygenase (CAT23DOX), EC 1.13.11.2
   O2 + Catechol → 2-Hydroxymuconate semialdehyde  (cytosol)
   Genes: WP_022954642.1
2. 2 hydroxymuconic semi aldehyde (HMSH), EC 3.7.1.9
   H2O + 2-Hydroxymuconate semialdehyde → Formate + 2 H+ + 2-Oxopent-4-enoate  (cytosol)
   Genes: WP_022952866.1

Cellulose Metabolism
1. Cellobiose phosphorylase (CEPA), EC 2.4.1.20
   Phosphate + Cellobiose ⇌ D-Glucose 1-phosphate + D-Glucose  (cytosol)

Other Amino Acid Metabolism
1. Choline dehydrogenase (CHOLD), EC 1.1.1.1
   Choline + NAD+ → Betaine aldehyde + H+ + NADH  (cytosol)
   Genes: WP_022950406.1
2. NH4OH dissociation (NH4OHDs)
   H+ + Ammonium hydroxide ⇌ H2O + Ammonium  (cytosol)

Transport, ABC system
1. Choline sulfate ABC transporter (CHOLSabc)
   ATP [cytosol] + H2O [cytosol] + Choline sulfate [periplasm] → ADP [cytosol] + H+ [cytosol] + Phosphate [cytosol] + Choline sulfate [cytosol]
2. Urea transport via ABC system (periplasm) (UREAabcpp)
   ATP [cytosol] + H2O [cytosol] + Urea [periplasm] → ADP [cytosol] + H+ [cytosol] + Phosphate [cytosol] + Urea [cytosol]
   Genes: WP_022954617.1 and WP_022954619.1 and WP_022954620.1 and WP_022954621.1 and WP_026744639.1

cyanophycin metabolism
1. Cyanophycinase (CYPHYC)
   2 H2O + Cyanophycin (multi-Larginyl-poli [L--aspartic acid]) polimer (n+2) → L-Arginine + L-Aspartate + Cyanophycin (multi-Larginyl-poli [L--aspartic acid]) polimer (n)  (cytosol)
   Genes: WP_022952025.1
2. Cyanophycin sinthetase (CYPHYS)
   L-Arginine + L-Aspartate + 2 ATP + Cyanophycin (multi-Larginyl-poli [L--aspartic acid]) polimer (n) → 2 ADP + 2 H+ + 2 Phosphate + Cyanophycin (multi-Larginyl-poli [L--aspartic acid]) polimer (n+2)  (cytosol)
   Genes: WP_022952022.1

Riboflavin metabolism
1. GTP cyclohydrolase II (GTPCII)
   GTP + 3 H2O → Formate + 2 H+ + Diphosphate + 2 5 Diamino 6 hydroxy 4 5 phosphoribosylamino pyrimidine  (cytosol)
   Genes: WP_022951658.1 or WP_022952192.1
2. Diaminohydroxyphosphoribosylaminopyrimidine deaminase (DHPPDA)
   H+ + H2O + 2 5 Diamino 6 hydroxy 4 5 phosphoribosylamino pyrimidine → 5-Amino-6-(5'-phosphoribosylamino)uracil + Ammonium  (cytosol)
   Genes: WP_051156113.1

Tetrahydrobiopterin
1. 6,7-dihydropteridine reductase (DHPR), EC 1.5.1.34
   H+ + NADH + 6,7-Dihydrobiopterin → NAD+ + Tetrahydrobiopterin  (cytosol)

Fatty acid synthesis
1. Fatty acid biosynthesis (n-C20:0) (FASC200ACP)
   3 H+ + Malonyl-[acyl-carrier protein] + 2 NADPH + Octadecanoyl-ACP (n-C18:0ACP) → Acyl carrier protein + CO2 + H2O + 2 NADP+ + Eicosanoyl-ACP (n-C20:0)  (cytosol)

Fructose and mannose metabolism
1. D Fructose 1 phosphate D glyceraldehyde 3 phosphate lyase (FBA2), EC 4.1.2.13
   D-Fructose 1-phosphate ⇌ Dihydroxyacetone phosphate + D-Glyceraldehyde  (cytosol)
   Genes: WP_022953928.1
2. D sorbitol dehydrogenase  D fructose producing (SBTD_D2), EC 1.1.1.15
   NAD+ + D-Sorbitol → D-Fructose + H+ + NADH  (cytosol)
   Genes: WP_022951089.1

Methane metabolism
1. Formate dehydrogenase (FDH), EC 1.2.1.2
   Formate + NAD+ → CO2 + NADH  (cytosol)
   Genes: WP_022952062.1 and WP_026744616.1

Wood Ljungadhl Pathway
1. Formate Dehydrogenase(Ferredoxin dependent) (FDH7)
   CO2 + H+ + Ferredoxin (reduced form 4:2) → Formate + Ferredoxin (oxidized form 4:2)  (cytosol)
   Genes: WP_022951941.1

Sulfur metabolism
1. FMNH2 dependent monooxygenase (FDMOtau)
   Reduced FMN + O2 + Taurine → Aminoacetaldehyde + FMN + H+ + H2O + Sulfite  (cytosol)
   Genes: WP_022954362.1

Membrane bioenergetics
1. FMN reductase  NADPH dependent (FMNRy)
   FMN + H+ + NADPH → NADP+ + Flavin mononucleotide reduced  (cytosol)
   Genes: WP_026744711.1
2. Nitrate reductase (NTR3B)
   2 H+ [cytosol] + Nitrate [cytosol] + Menaquinol 7 [cytosol] → H2O [cytosol] + Nitrite [cytosol] + 2 H+ [extracellular space] + Menaquinone 7 [cytosol]

Photosynthesis
1. Ferredoxin---NADP+ reductase (FNOR), EC 1.18.1.2
   H+ + NADP+ + 2 Reduced ferredoxin ⇌ NADPH + 2 Oxidized ferredoxin  (cytosol)

Putative Transporters
1. D-galactarte transport via proton symport, reversible (GALCTt2r)
   D-Galactarate [extracellular space] + H+ [extracellular space] ⇌ D-Galactarate [cytosol] + H+ [cytosol]

One carbon pool by folate
1. Glycine cleavage complex (GCCb), EC 2.1.2.10
   5,6,7,8-Tetrahydrofolate + S Aminomethyldihydrolipoylprotein → 5,10-Methylenetetrahydrofolate + Ammonium + Dihydrolipolprotein  (cytosol)
   Genes: WP_022953577.1

Glyoxylate and dicarboxylate metabolism
1. Glycolate oxidase (GLYCTO1), EC 1.1.3.15
   Glycolate + O2 → Glyoxylate + Hydrogen peroxide  (cytosol)
   Genes: WP_022953440.1 or (WP_022954267.1 and WP_022954268.1 and WP_022954269.1)
2. Glyoxylate oxidase (GLXO1)
   Glyoxylate + H2O + NAD+ → 2 H+ + NADH + Oxalate  (cytosol)
   Genes: WP_022952222.1

Glutathione metabolism
1. Glutathione peridoxase (GTHPi), EC 1.11.1.9
   2 Reduced glutathione + Hydrogen peroxide → Oxidized glutathione + 2 H2O  (cytosol)
   Genes: WP_026744850.1
2. Glutathione hydralase (periplasmic) (GTHRDH_syn), EC 3.4.19, 3.4.19.13
   Reduced glutathione + H2O → Cys-Gly + L-Glutamate  (cytosol)

Terpenoid backbone biosynthesis
1. Hydroxymethylglutaryl-CoA lyase (HMGL), EC 4.1.3.4
   Hydroxymethylglutaryl CoA → Acetoacetate + Acetyl-CoA  (cytosol)
   Genes: WP_022950798.1

Citrate cycle (TCA cycle)
1. Isocitrate dehydrogenase (NAD) (ICDHx), EC 1.1.1.41
   Isocitrate + NAD+ ⇌ 2-Oxoglutarate + CO2 + NADH  (cytosol)
   Genes: WP_022953768.1

Central Metabolism
1. Inositol 2-dehydrogenase (INS2D), EC 1.1.1.18
   Myo-Inositol + NAD+ → H+ + NADH + 2-Inosose  (cytosol)
   Genes: WP_022951025.1 or WP_022951053.1

Channel-type facilitator
1. Potassium transport out via proton antiport (Kt3r)
   Potassium [cytosol] + H+ [extracellular space] → H+ [cytosol] + Potassium [extracellular space]
   Genes: WP_022950880.1 or WP_022950881.1 or WP_022950883.1 or WP_026744451.1 or WP_026744452.1

Laminarine Metabolism
1. Laminarinase (extracellular) (LMNe)
   14 H2O + Laminarin (n=30 repeat units, beta -1,3 glc) → 15 Laminaribiose  (extracellular space)
   Genes: WP_084708151.1

Starch and sucrose metabolism
1. Alpha glucosidase (MALT), EC 3.2.1.20
   H2O + Maltose → 2 D-Glucose  (cytosol)
   Genes: WP_022951758.1 or WP_084708194.1

Polyprenyl Metabolism
1. 2C-methyl-D-erythritol 2,4 cyclodiphosphate dehydratase (MECDPDH)
   2-C-methyl-D-erythritol 2,4-cyclodiphosphate + H+ → 1-hydroxy-2-methyl-2-(E)-butenyl 4-diphosphate + H2O  (cytosol)
   Genes: WP_022950309.1

Inositol phosphate metabolism
1. Myo Inositol 1 phosphate synthase (MI1PS), EC 5.5.1.4
   D-Glucose 6-phosphate → 1D-myo-Inositol 1-phosphate  (cytosol)

1 2 Propanediol Catabolism
1. Methylmalonate-semialdehyde dehydrogenase (propanol) (MMSAD2), EC 1.2.1.87
   CoA + NAD+ + Propanal ⇌ H+ + NADH + Propanoyl-CoA  (cytosol)
   Genes: WP_022951300.1

Inositol Metabolism
1. Methylmalonate-semialdehyde dehydrogenase (malonic semialdehyde) (MMSAD3), EC 1.2.1.27
   CoA + Malonate semialdehyde + NAD+ → Acetyl-CoA + CO2 + NADH  (cytosol)
   Genes: WP_022951300.1

Energy Metabolism
1. NADH dehydrogenase (NADHDH)
   3 H+ [cytosol] + NADH [cytosol] + Ubiquinone [cytosol] → NAD+ [cytosol] + 2 H+ [extracellular space] + Ubiquinol [cytosol]
   Genes: WP_022951940.1

Other
1. Ammomnium proton dissociation (NH3c)
   H+ + Ammonia ⇌ Ammonium  (cytosol)
   Genes: none (spontaneous)

Biomass and maintenance functions
1. Nucleoside-triphosphatase (ATP) (NTP1), EC 3.6.4.9
   ATP + H2O → ADP + H+ + Phosphate  (cytosol)
   Genes: WP_022950460.1 or WP_022950943.1 or WP_022952895.1 or WP_022952925.1
2. ATP maintenance requirement (ATPM), EC 3.6.1.15, 3.6.1.3, 3.6.1.5
   ATP + H2O → ADP + H+ + Phosphate  (cytosol)
   Genes: none (spontaneous)

Nitrite metabolism
1. NTRARz
   Nitrate + Reduced thioredoxin → H2O + Nitrite + Oxidized thioredoxin  (cytosol)
   Genes: WP_051156071.1

ORN transport
1. Ornithine transport via ABC system (ORNabc), EC 3.6.3.21
   ATP [cytosol] + H2O [cytosol] + Ornithine [extracellular space] → ADP [cytosol] + H+ [cytosol] + Ornithine [cytosol] + Phosphate [cytosol]
   Genes: WP_022950531.1 and WP_022950532.1 and WP_022950533.1 and WP_022950534.1

Gluconeogenesis
1. Pyruvate dehydrogenase (lipoamide) (PDHa), EC 1.2.4.1
   H+ + Pyruvate + Lipoamide → CO2 + S-Acetyldihydrolipoamide  (cytosol)
   Genes: WP_022951868.1
2. Pyruvate dehydrogenase (dihydrolipoamide) reversible (PDHbr), EC 2.3.1.12
   CoA + S-Acetyldihydrolipoamide ⇌ Acetyl-CoA + Dihydrolipoamide  (cytosol)
   Genes: WP_022951869.1

Phenylalanine metabolism
1. L-Phenylalanine carboxy-lyase (PHYCBOXL), EC 4.1.1.53
   H+ + L-Phenylalanine → CO2 + Phenethylamine  (cytosol)
   Genes: WP_022951668.1
2. Phenethylamine oxidase (PEAMNO), EC 1.4.3.6
   H2O + O2 + Phenethylamine → Hydrogen peroxide + Ammonium + Phenylacetaldehyde  (cytosol)
   Genes: WP_022952345.1

Homogentisate Pathway
1. L-Phenylalanine,tetrahydrobiopterin:oxygen oxidoreductase (4-hydroxylating) Phenylalanine, tyrosine and tryptophan biosynthesis EC:1.14.16.1 (PHETHPTOX)
   O2 + L-Phenylalanine + Tetrahydrobiopterin → H2O + L-Tyrosine + 6,7-Dihydrobiopterin  (cytosol)
   Genes: WP_022954558.1

Respiration
1. Polyphosphate kinase (PPK2r)
   ATP + Diphosphate → ADP + Inorganic triphosphate  (cytosol)
   Genes: WP_022951652.1 or WP_022952066.1
2. Polyphosphate kinase (PPKr)
   ATP + Phosphate → ADP + Diphosphate  (cytosol)
   Genes: WP_022951652.1 or WP_022952066.1

Vitamin B6 metabolism
1. Pyridoxine oxidase (PYDXNO), EC 1.4.3.5
   O2 + Pyridoxine → Hydrogen peroxide + Pyridoxal  (cytosol)
   Genes: WP_022950642.1 or WP_022952480.1

Pyridoxine Metabolism
1. Pyridoxal oxidase (PYDXO), EC 1.4.3.5
   2 Hydrogen peroxide + Pyridoxamine → 2 H2O + Ammonium + 0.5 O2 + Pyridoxal  (cytosol)
   Genes: WP_022950642.1

Alternate Carbon source
1. Raffinose hydrolase (RAFHpp), EC 3.2.1.26
   H2O + Raffinose → D-Fructose + Melibiose  (periplasm)

Pentose and glucuronate interconversions
1. Ribitol transport in via proton symporter (Rbtt2)
   H+ [extracellular space] + Ribitol [extracellular space] → H+ [cytosol] + Ribitol [cytosol]
2. Ribitol dehydrogenase (RBTDG), EC 1.1.1.56
   NAD+ + Ribitol ⇌ H+ + NADH + D-Ribulose  (cytosol)
   Genes: WP_022952492.1

Secondary transporters
1. D sorbitol transport in via proton symport (SBTt2)
   H+ [extracellular space] + D-Sorbitol [extracellular space] → H+ [cytosol] + D-Sorbitol [cytosol]

Oxidoreduction of electron transfer metabolites
1. Succinyl-coA reductase (NADPH) (SSCOARy), EC 1.2.1.76
   H+ + NADPH + Succinyl-CoA ⇌ CoA + NADP+ + Succinic semialdehyde  (cytosol)
   Genes: WP_022950724.1

SUCC transport
1. Succinate transport via ABC system (SUCCabc)
   ATP [cytosol] + H2O [cytosol] + Succinate [extracellular space] → ADP [cytosol] + H+ [cytosol] + Phosphate [cytosol] + Succinate [cytosol]
   Genes: WP_022953767.1

Cofactor and Prosthetic Group Metabolism
1. Hydrogen peroxide reductase (thioredoxin) (THIORDXi), EC 1.11.1.16
   Hydrogen peroxide + Reduced thioredoxin → 2 H2O + Oxidized thioredoxin  (cytosol)
   Genes: (WP_022954405.1 and WP_022954532.1) or (WP_022954532.1 and WP_026744928.1)

Thiamine metabolism
1. Thiaminase (TMN), EC 3.5.99.2
   H2O + Thiamin → 4-Amino-5-hydroxymethyl-2-methylpyrimidine + 4-Methyl-5-(2-hydroxyethyl)-thiazole + H+  (cytosol)
   Genes: WP_022951682.1

Tryptophan metabolism
1. Tryptophan transaminase (TRPTA), EC 2.6.1.27
   2-Oxoglutarate + L-Tryptophan ⇌ L-Glutamate + Indolepyruvate  (cytosol)
   Genes: WP_022951794.1 or WP_022952720.1 or WP_022953218.1 or WP_022954144.1 or WP_026745003.1 or WP_084708066.1

UREA CYCLE
1. Urease (UREA), EC 3.5.1.5
   2 H+ + H2O + Urea → CO2 + 2 Ammonium  (cytosol)
   Genes: (WP_022954634.1 and WP_022954635.1 and WP_022954636.1) or (WP_022954634.1 and WP_022954635.1 and WP_022954636.1 and WP_022954637.1 and WP_022954639.1 and WP_026745052.1 and WP_051156166.1)

Xylan Metabolism
1. Xylanase (endo-acting) (extracellular) (XYL2e)
   H2O + Xylan (12 backbone units, 3 glcur side chain) → Xylan (4 backbone units, 1 glcur side chain) + Xylan (8 backbone units, 2 glcur side chain)  (extracellular space)
   Genes: WP_084708084.1
2. Xylanase (endo-acting) (extracellular) (XYLe)
   H2O + Xylan (8 backbone units, 2 glcur side chain) → 2 Xylan (4 backbone units, 1 glcur side chain)  (extracellular space)
   Genes: WP_084708084.1